A KEGG organism pathway
Organism: Acetobacter ascendens (Prokaryotes > Bacteria > Alphaproteobacteria > Acetobacter)
Derived from the reference map by orthology, which does not show that the pathway is active here.

Reactions:
  Phosphatidylcholine => Choline phosphate + 1,2-Diacyl-sn-glycerol. Phosphatidylcholine + H2O <=> 1,2-Diacyl-sn-glycerol + Choline phosphate (R01312, EC 3.1.4.3). Catalysed by phospholipase C: A4S02_05705.
  sn-Glycerol 3-phosphate <=> Glycerone phosphate. sn-Glycerol 3-phosphate + NAD+ <=> Glycerone phosphate + NADH + H+ (R00842, EC 1.1.1.94). Catalysed by glycerol-3-phosphate dehydrogenase (NAD(P)+): A4S02_09920.
  1-Acyl-sn-glycerol 3-phosphate => Phosphatidate. Phosphatidate + CoA <=> 1-Acyl-sn-glycerol 3-phosphate + Acyl-CoA (R02241, EC 2.3.1.51). Catalysed by 1-acyl-sn-glycerol-3-phosphate acyltransferase: A4S02_01900.
  sn-Glycerol 3-phosphate <=> Glycerone phosphate. sn-Glycerol 3-phosphate + NADP+ <=> Glycerone phosphate + NADPH + H+ (R00844, EC 1.1.1.94). Catalysed by glycerol-3-phosphate dehydrogenase (NAD(P)+): A4S02_09920.
  sn-Glycerol 3-phosphate <=> Glycerone phosphate. sn-Glycerol 3-phosphate + FAD <=> Glycerone phosphate + FADH2 (R00848, EC 1.1.5.3). Catalysed by glycerol-3-phosphate dehydrogenase: A4S02_04260.
  sn-Glycerol 3-phosphate => 1-Acyl-sn-glycerol 3-phosphate. Acyl phosphate + sn-Glycerol 3-phosphate <=> 1-Acyl-sn-glycerol 3-phosphate + Orthophosphate (R12241, EC 2.3.1.275). Catalysed by acyl phosphate:glycerol-3-phosphate acyltransferase: A4S02_01820.
  Phosphatidylethanolamine => Ethanolamine phosphate + 1,2-Diacyl-sn-glycerol. Phosphatidylethanolamine + H2O <=> 1,2-Diacyl-sn-glycerol + Ethanolamine phosphate (R02052, EC 3.1.4.3). Catalysed by phospholipase C: A4S02_05705.
  Phosphatidylglycerol => 1,2-Diacyl-sn-glycerol + 1,2-Diacyl-sn-glycerol. Phosphatidylglycerol + H2O <=> 1,2-Diacyl-sn-glycerol + sn-Glycerol 3-phosphate (R02027, EC 3.1.4.3). Catalysed by phospholipase C: A4S02_05705.

The pathway described above: Glycerophospholipid metabolism - Acetobacter ascendens
KEGG pathway aasc00564
Class: Metabolism > Lipid metabolism

Modules complete in this genome:
  Phosphatidylcholine (PC) biosynthesis, PE => PC (M00091)
  Phosphatidylethanolamine (PE) biosynthesis, PA => PS => PE (M00093)
